Glycolysis / Gluconeogenesis in Flavihumibacter solisilvae 3 3
Subsystem of EMBL GEMs Flavihumibacter solisilvae 3 3, a genome-scale metabolic model of Flavihumibacter solisilvae 3 3. It holds 23 reactions and 28 genes.
The model file names no subsystems; reactions are grouped by the subsystem or pathway that their identifiers have in BiGG, VMH, KEGG or MetaCyc, so a group may be only a fragment of its pathway.

1. Alcohol dehydrogenase (ethanol, NADP) (ALCD2y), EC 1.1.1.1, 1.1.1.184, 1.1.1.2
   Ethanol + NADP+ ⇌ Acetaldehyde + H+ + NADPH  (cytosol)
   Genes: WP_039137327.1 or WP_039144293.1

2. Enolase (ENO), EC 4.2.1.11
   D-Glycerate 2-phosphate ⇌ H2O + Phosphoenolpyruvate  (cytosol)
   Genes: WP_039139419.1

3. Pyruvate kinase (PYK), EC 2.7.1.40
   ADP + H+ + Phosphoenolpyruvate → ATP + Pyruvate  (cytosol)
   Genes: WP_039138198.1 or WP_082038036.1

4. Pyruvate-ferredoxin oxidoreductase (POR_syn), EC 1.2.7.1, 1.2.7.11
   CoA + Pyruvate + 2 Oxidized ferredoxin → Acetyl-CoA + CO2 + H+ + 2 Reduced ferredoxin  (cytosol)

5. Glucose-1-phosphatase (G1PPpp), EC 3.1.3.10
   D-Glucose 1-phosphate + H2O → D-Glucose + Phosphate  (periplasm)
   Genes: WP_039141070.1

6. Glucose 6 phosphate isomerase (G6PI3), EC 5.3.1.9
   Beta D glucose 6 phosphate ⇌ D-Fructose 6-phosphate  (cytosol)

7. Phosphofructokinase (PFK), EC 2.7.1.11
   ATP + D-Fructose 6-phosphate → ADP + D-Fructose 1,6-bisphosphate + H+  (cytosol)
   Genes: WP_039142336.1

8. Fructose-bisphosphate aldolase (FBA), EC 4.1.2.13
   D-Fructose 1,6-bisphosphate ⇌ Dihydroxyacetone phosphate + Glyceraldehyde 3-phosphate  (cytosol)
   Genes: WP_039142536.1 or WP_039142538.1

9. Triose-phosphate isomerase (TPI), EC 5.3.1.1
   Dihydroxyacetone phosphate ⇌ Glyceraldehyde 3-phosphate  (cytosol)
   Genes: WP_039141147.1 or WP_039144335.1

10. Glyceraldehyde-3-phosphate dehydrogenase (GAPD), EC 1.2.1.59
   Glyceraldehyde 3-phosphate + NAD+ + Phosphate ⇌ 3-Phospho-D-glyceroyl phosphate + H+ + NADH  (cytosol)
   Genes: WP_039140674.1 or WP_039144338.1

11. Glyceraldehyde-3-phosphate dehydrogenase (NAD(P)+) (phosphorylating) (GAPDi_nadp), EC 1.2.1.59
   3-Phospho-D-glyceroyl phosphate + H+ + NADPH → Glyceraldehyde 3-phosphate + NADP+ + Phosphate  (cytosol)
   Genes: WP_039140674.1

12. Phosphoglycerate kinase (PGK), EC 2.7.2.3
   3-Phospho-D-glycerate + ATP ⇌ 3-Phospho-D-glyceroyl phosphate + ADP  (cytosol)
   Genes: WP_039144335.1

13. Fructose-bisphosphatase (FBP), EC 3.1.3.11
   D-Fructose 1,6-bisphosphate + H2O → D-Fructose 6-phosphate + Phosphate  (cytosol)
   Genes: WP_082037903.1

14. Glucose-6-phosphate isomerase (PGI), EC 5.3.1.9
   D-Glucose 6-phosphate ⇌ D-Fructose 6-phosphate  (cytosol)
   Genes: WP_039141314.1

15. PEPCK re (PEPCK_re), EC 4.1.1.32
   GTP + Oxaloacetate → CO2 + GDP + Phosphoenolpyruvate  (cytosol)
   Genes: WP_052272873.1

16. Phosphoglycerate mutase (PGM), EC 5.4.2.12
   D-Glycerate 2-phosphate ⇌ 3-Phospho-D-glycerate  (cytosol)
   Genes: WP_039139771.1 or WP_039143335.1

17. Glucose-6-phosphate phosphatase (G6PP), EC 3.1.3.9
   D-Glucose 6-phosphate + H2O → D-Glucose + Phosphate  (cytosol)
   Genes: WP_039140722.1

18. Hexokinase (D-glucose:ATP) (HEX1), EC 2.7.1.2
   ATP + D-Glucose → ADP + D-Glucose 6-phosphate + H+  (cytosol)
   Genes: WP_039137780.1 or WP_039140570.1 or WP_039141286.1 or WP_052273011.1

19. 1,4-alpha-glucan branching enzyme (glycogen -> bglycogen) (GLBRAN2), EC 2.4.1.18
   Glycogen → Branching glycogen  (cytosol)
   Genes: WP_039141063.1

20. Glycogen debranching enzyme (bglycogen -> glycogen) (GLDBRAN2), EC 2.4.1.18
   Branching glycogen → Glycogen  (cytosol)

21. Glycogen phosphorylase (GLCP)
   Glycogen + Phosphate → D-Glucose 1-phosphate  (cytosol)
   Genes: WP_039141063.1 or WP_039142766.1

22. Glucose-1-phosphate adenylyltransferase (GLGC), EC 2.7.7.27
   ATP + D-Glucose 1-phosphate + H+ → ADPglucose + Diphosphate  (cytosol)
   Genes: WP_039141070.1

23. Glycogen synthase (ADPGlc) (GLCS1), EC 2.4.1.21
   ADPglucose → ADP + Glycogen + H+  (cytosol)
   Genes: WP_039138289.1 or WP_039139304.1 or WP_039141072.1